ABC transporters - Candidatus Francisella endociliophora
KEGG pathway frf02010
Organism: Candidatus Francisella endociliophora (Prokaryotes > Bacteria > other Gammaproteobacteria > Francisella)
Genes are placed on KEGG's reference pathway by orthology. The organism may not use every step.
Only part of this genome's gene assignments is listed here.
Class: Environmental Information Processing > Membrane transport

Interactions and regulation (reference wiring, genes placed by orthology):
  Key: -> activation, -| inhibition, => induced expression, =| repressed expression, --- binding, -+- dissociation, ..> indirect effect, -/- lost interaction, ... state change.
  Lipoprotein is linked to the complex of LO80_03980 [lolD] + LO80_03985 [lolC_E_F] (relation type not given)
  Putrescine is linked to the complex of LO80_09270 [potI] + LO80_09280 [potG] + LO80_03755 [potF] + LO80_09275 [potH] (relation type not given)
  Lipopolysaccharide is linked to the complex of LO80_00850 [lptB] + LO80_02260 [lptG] + LO80_02255 [lptF] (relation type not given)
  D-Methionine is linked to the complex of LO80_09430 [metN] + LO80_09425 [metI] (relation type not given)
  Phospholipid is linked to the complex of LO80_02965 [mlaF]/LO80_04890 [mlaF] + LO80_02960 [mlaE]/LO80_04895 [mlaE] + LO80_02970 [mlaD]/LO80_04900 [mlaD] + LO80_04915 [mlaB] (relation type not given)

Genes:
  LO80_02965: ABC transporter ATP-binding protein [K02065]
  LO80_04890: ABC transporter ATP-binding protein [K02065]
  LO80_02960: ABC transporter permease [K02066]
  LO80_04895: ABC transporter permease [K02066]
  LO80_02970: mammalian cell entry protein [K02067]
  LO80_04900: ABC transporter substrate-binding protein [K02067]
  LO80_09430: methionine ABC transporter ATP-binding protein [K02071]
  LO80_09425: dioxygenase [K02072]
  LO80_00850: sugar ABC transporter ATP-binding protein [K06861; EC 7.5.2.5]
  LO80_02255: permease [K07091]
  LO80_04915: hypothetical protein [K07122]
  LO80_03985: cell division protein FtsX [K09808]
  LO80_03980: ABC transporter [K09810; EC 7.6.2.-]
  LO80_03755: putrescine/spermidine ABC transporter substrate-binding protein [K11073]
  LO80_09270: spermidine/putrescine ABC transporter permease [K11074]
  LO80_09275: spermidine/putrescine ABC transporter permease [K11075]
  LO80_09280: transporter [K11076; EC 7.6.2.16]
  LO80_05310: lipid transporter ATP-binding/permease [K11085; EC 7.5.2.6]
  LO80_02260: permease [K11720]
  LO80_09055: cysteine ABC transporter ATP-binding protein [K16012]
  LO80_09060: cysteine ABC transporter ATP-binding protein [K16013]
